Cysteine biosynthesis in Aureliella helgolandensis Q31a

Genome GCF_007752135.1 (Planctomycetota); 7 of 8 orthologous groups present.

- CysN, Sulfate adenylyltransferase large subunit (COG2895; EC 2.7.7.4): Q31a_RS02590 (WP_145073554.1, 647 aa)
- CysC, Adenylylsulfate kinase (COG0529; EC 2.7.1.25): Q31a_RS02590 (WP_145073554.1, 647 aa), Q31a_RS10935 (WP_145077480.1, 223 aa)
- CysH, Phosphoadenylyl sulfate (PAPS) reductase (COG0175; EC 1.8.4.8): Q31a_RS02595 (WP_145073558.1, 303 aa), Q31a_RS13490 (WP_197356805.1, 494 aa), Q31a_RS20715 (WP_261342682.1, 314 aa)
- CysJ, Sulfite reductase alpha subunit (flavoprotein) (COG0369; EC 1.8.1.2): Q31a_RS28135 (WP_145085710.1, 528 aa)
- CysI, Sulfite reductase beta subunit (hemoprotein) (COG0155; EC 1.8.1.2): Q31a_RS00550 (WP_145072547.1, 594 aa), Q31a_RS15650 (WP_145079705.1, 570 aa), Q31a_RS28140 (WP_145085714.1, 609 aa)
- CysE, Serine acetyltransferase (COG1045; EC 2.3.1.30): Q31a_RS03240 (WP_145073923.1, 322 aa)
- CysK, Cysteine synthase (COG0031; EC 2.5.1.47): Q31a_RS04435 (WP_145074576.1, 313 aa), Q31a_RS08710 (WP_145076660.1, 344 aa)
Not found in this genome: MET3 (COG2046)
